Protein homeostasis > ubiquitin-proteasome system > ubiquitin-fold protein deconjugation > ubiquitin deconjugation > UBP deubiquitinase activities > deubiquitinase (UBP5/8-11)
Miscanthus sinensis, MapMan bin assignment (PLAZA 5.0)

Identifier: 19.2.3.1.1.3
Parent bin: Protein homeostasis > ubiquitin-proteasome system > ubiquitin-fold protein deconjugation > ubiquitin deconjugation > UBP deubiquitinase activities

Genes assigned to this bin (8):
Misin01G236900, Misin02G245000, Misin03G010900, Misin03G011300, Misin09G118800, Misin10G095500, Misin14G167900, Misin15G180700
